EMBL GEMs Nonlabens ulvanivorans PLR: Cofactor and Prosthetic Group Biosynthesis
Organism: Nonlabens ulvanivorans PLR
96 reactions and 81 genes.
The model file names no subsystems; reactions are grouped by the subsystem or pathway that their identifiers have in BiGG, VMH, KEGG or MetaCyc, so a group may be only a fragment of its pathway.

1. 4-aminobenzoate synthase (ADCL), EC 4.1.3.38
   4-amino-4-deoxychorismate → 4-Aminobenzoate + H+ + Pyruvate  (cytosol)
   Genes: WP_036581828.1 or WP_036585003.1

2. Dihydropteroate synthase (DHPS2), EC 2.5.1.15
   4-Aminobenzoate + 6-hydroxymethyl-dihydropterin pyrophosphate → Dihydropteroate + Diphosphate  (cytosol)
   Genes: WP_036581848.1

3. Dihydrofolate synthase (DHFS), EC 6.3.2.17
   ATP + Dihydropteroate + L-Glutamate → ADP + 7,8-Dihydrofolate + H+ + Phosphate  (cytosol)
   Genes: WP_036579862.1 or WP_036581848.1

4. Dihydrofolate reductase (DHFR), EC 1.5.1.3
   7,8-Dihydrofolate + H+ + NADPH ⇌ NADP+ + 5,6,7,8-Tetrahydrofolate  (cytosol)
   Genes: WP_036583855.1

5. 1-deoxy-D-xylulose 5-phosphate synthase (DXPS), EC 2.2.1.7
   Glyceraldehyde 3-phosphate + H+ + Pyruvate → CO2 + 1-deoxy-D-xylulose 5-phosphate  (cytosol)
   Genes: WP_036583818.1

6. Pyridoxine 5'-phosphate synthase (PDX5PS)
   1-deoxy-D-xylulose 5-phosphate + NAD+ + O-Phospho-4-hydroxy-L-threonine → CO2 + H+ + 2 H2O + NADH + Pyridoxine 5'-phosphate + Phosphate  (cytosol)
   Genes: WP_036583359.1 or (WP_036583359.1 and WP_036583742.1)

7. Pyridoxine 5'-phosphate oxidase (PDX5POi), EC 1.4.3.5
   O2 + Pyridoxine 5'-phosphate → Hydrogen peroxide + Pyridoxal 5'-phosphate  (cytosol)
   Genes: WP_036584469.1 or WP_036584891.1

8. D-alanine transaminase (ALATA_D2)
   D-Alanine + Pyridoxal 5'-phosphate → Pyridoxamine 5'-phosphate + Pyruvate  (cytosol)
   Genes: WP_036584672.1

9. Hypothetical enyme (HYPOE), EC 3.1.3.74
   H2O + Pyridoxamine 5'-phosphate → Phosphate + Pyridoxamine  (cytosol)

10. Pyridoxamine 5'-phosphate oxidase (PYAM5PO), EC 1.4.3.5
   H2O + O2 + Pyridoxamine 5'-phosphate → Hydrogen peroxide + Ammonium + Pyridoxal 5'-phosphate  (cytosol)
   Genes: WP_036584469.1 or WP_036584891.1

11. Alanine transaminase (ALATA_L2)
   L-Alanine + Pyridoxal 5'-phosphate → Pyridoxamine 5'-phosphate + Pyruvate  (cytosol)
   Genes: WP_036584672.1

12. Pyridoxal 5-phosphate phosphatase (PYDXPP), EC 3.1.3.74
   H2O + Pyridoxal 5'-phosphate → Phosphate + Pyridoxal  (cytosol)
   Genes: WP_081866605.1

13. Pyridoxal kinase (PYDXK), EC 2.7.1.35
   ATP + Pyridoxal → ADP + H+ + Pyridoxal 5'-phosphate  (cytosol)

14. Pyridoxine 5-phosphate phosphatase (PDXPP), EC 3.1.3.74
   H2O + Pyridoxine 5'-phosphate → Phosphate + Pyridoxine  (cytosol)
   Genes: WP_081866605.1

15. Aspartate 1-decarboxylase (ASP1DC), EC 4.1.1.15
   L-Aspartate + H+ → Beta-Alanine + CO2  (cytosol)
   Genes: WP_036583545.1 or WP_081866523.1

16. Pantothenate synthase (PANTS), EC 6.3.2.1
   Beta-Alanine + ATP + (R)-Pantoate → AMP + H+ + (R)-Pantothenate + Diphosphate  (cytosol)
   Genes: WP_036583546.1

17. Pantothenate kinase (PNTK), EC 2.7.1.33
   ATP + (R)-Pantothenate → D-4'-Phosphopantothenate + ADP + H+  (cytosol)
   Genes: udk [WP_006795138_1] or WP_036582301.1

18. Phosphopantothenate-cysteine ligase (PPNCL2), EC 6.3.2.5
   D-4'-Phosphopantothenate + CTP + L-Cysteine → N-((R)-4-Phosphopantothenoyl)-L-cysteine + CMP + H+ + Diphosphate  (cytosol)
   Genes: WP_081866611.1

19. Phosphopantothenoylcysteine decarboxylase (PPCDC), EC 4.1.1.36
   N-((R)-4-Phosphopantothenoyl)-L-cysteine + H+ → CO2 + Pantetheine 4'-phosphate  (cytosol)
   Genes: WP_081866611.1

20. Pantetheine-phosphate adenylyltransferase (PTPATi), EC 2.7.7.3
   ATP + H+ + Pantetheine 4'-phosphate → Dephospho-CoA + Diphosphate  (cytosol)
   Genes: coaD [WP_036580273_1]

21. Dephospho-CoA kinase (DPCOAK), EC 2.7.1.24
   ATP + Dephospho-CoA → ADP + CoA + H+  (cytosol)
   Genes: WP_036584532.1

22. L-aspartate oxidase (ASPO6), EC 1.4.3.16
   L-Aspartate + O2 → H+ + Hydrogen peroxide + Iminoaspartate  (cytosol)

23. Quinolinate synthase (QULNS), EC 2.5.1.72
   Dihydroxyacetone phosphate + Iminoaspartate → 2 H2O + Phosphate + Quinolinate  (cytosol)

24. Nicotinate-nucleotide diphosphorylase (carboxylating) (NNDPR), EC 2.4.2.19
   2 H+ + 5-Phospho-alpha-D-ribose 1-diphosphate + Quinolinate → CO2 + Nicotinate D-ribonucleotide + Diphosphate  (cytosol)
   Genes: WP_036585074.1

25. Biotin synthase (ala-L producing) (BTS2)
   L-Cysteine + Dethiobiotin → L-Alanine + Biotin + 2 H+  (cytosol)
   Genes: bioB [WP_036583571_1]

26. Biotin synthase (BTS3r), EC 2.8.1.6
   Dethiobiotin + 2 Sulfur ⇌ Biotin + Hydrogen sulfide  (cytosol)

27. Biotin synthase (BTS4), EC 2.8.1.6
   S-Adenosyl-L-methionine + Dethiobiotin + Sulfur → Biotin + 5'-Deoxyadenosine + H+ + L-Methionine  (cytosol)
   Genes: bioB [WP_036583571_1]

28. 5'-deoxyadenosine nuclosidase (5DOAN)
   5'-Deoxyadenosine + H2O → 5'-deoxyribose + Adenine  (cytosol)

29. 3,4-Dihydroxy-2-butanone-4-phosphate synthase (DB4PS), EC 4.1.99.12
   D-Ribulose 5-phosphate → 3,4-dihydroxy-2-butanone 4-phosphate + Formate + H+  (cytosol)
   Genes: ribB [WP_036584793_1]

30. Riboflavin synthase (RBFSa), EC 2.5.1.78
   4-(1-D-Ribitylamino)-5-aminouracil + 3,4-dihydroxy-2-butanone 4-phosphate → 6,7-Dimethyl-8-(1-D-ribityl)lumazine + 2 H2O + Phosphate  (cytosol)
   Genes: WP_036584618.1 or (WP_036583356.1 and WP_036584618.1)

31. Riboflavin synthase (RBFSb), EC 2.5.1.9
   2 6,7-Dimethyl-8-(1-D-ribityl)lumazine → 4-(1-D-Ribitylamino)-5-aminouracil + Riboflavin  (cytosol)
   Genes: WP_036584618.1 or (WP_036583356.1 and WP_036584618.1)

32. Flavin reductase (NAD) (FLVRx), EC 1.5.1.41
   H+ + NADH + Riboflavin → NAD+ + Reduced riboflavin  (cytosol)
   Genes: WP_036579672.1

33. Riboflavin kinase (RBFK), EC 2.7.1.26
   ATP + Riboflavin → ADP + FMN + H+  (cytosol)
   Genes: WP_036582620.1

34. FMN adenylyltransferase (FMNAT), EC 2.7.7.2
   ATP + FMN + H+ → FAD + Diphosphate  (cytosol)
   Genes: WP_036582620.1

35. Erythrose 4-phosphate dehydrogenase (E4PD), EC 1.2.1.72
   D-Erythrose 4-phosphate + H2O + NAD+ ⇌ 4-Phospho-D-erythronate + 2 H+ + NADH  (cytosol)
   Genes: WP_036580220.1 or gap [WP_036580647_1]

36. Erythronate 4-phosphate (4per) dehydrogenase (PERD), EC 1.1.1.290
   4-Phospho-D-erythronate + NAD+ ⇌ H+ + NADH + 2-Oxo-3-hydroxy-4-phosphobutanoate  (cytosol)
   Genes: WP_036582639.1

37. O-Phospho-4-hydroxy-L-threonine:2-oxoglutarate aminotransferase (OHPBAT), EC 2.6.1.52
   L-Glutamate + 2-Oxo-3-hydroxy-4-phosphobutanoate ⇌ 2-Oxoglutarate + O-Phospho-4-hydroxy-L-threonine  (cytosol)

38. GDP diphosphokinase (GDPDPK), EC 2.7.6.5
   ATP + GDP → AMP + H+ + Guanosine 3',5'-bis(diphosphate)  (cytosol)
   Genes: R1T42_RS03165 [WP_036580629_1]

39. Guanosine-3',5'-bis(diphosphate) 3'-diphosphatase (PPGPPDP), EC 3.1.7.2
   H2O + Guanosine 3',5'-bis(diphosphate) → GDP + Diphosphate  (cytosol)
   Genes: WP_036584575.1

40. Glutathione oxidoreductase (GTHOr), EC 1.8.1.7
   Oxidized glutathione + H+ + NADPH ⇌ 2 Reduced glutathione + NADP+  (cytosol)
   Genes: WP_036582750.1

41. GTP cyclohydrolase I (GTPCI), EC 3.5.4.16
   GTP + H2O → 2-Amino-4-hydroxy-6-(erythro-1,2,3-trihydroxypropyl)dihydropteridine triphosphate + Formate + H+  (cytosol)
   Genes: WP_036579093.1 or WP_036582137.1

42. Dihydroneopterin triphosphate pyrophosphatase (DNTPPA), EC 3.6.1.67
   2-Amino-4-hydroxy-6-(erythro-1,2,3-trihydroxypropyl)dihydropteridine triphosphate + H2O → Dihydroneopterin monophosphate + H+ + Diphosphate  (cytosol)
   Genes: WP_036581082.1 or WP_036585007.1

43. Dihydroneopterin monophosphate dephosphorylase (DNMPPA), EC 3.6.1.-
   Dihydroneopterin monophosphate + H2O → Dihydroneopterin + Phosphate  (cytosol)
   Genes: WP_036581082.1 or WP_036585007.1

44. Dihydroneopterin aldolase reversible (DHNPA2r), EC 4.1.2.25
   Dihydroneopterin ⇌ 6-hydroxymethyl dihydropterin + Glycolaldehyde  (cytosol)
   Genes: fsa [WP_036581181_1]

45. 6-hydroxymethyl-dihydropterin pyrophosphokinase (HPPK2), EC 2.7.6.3
   6-hydroxymethyl dihydropterin + ATP → 6-hydroxymethyl-dihydropterin pyrophosphate + AMP + H+  (cytosol)

46. GTP cyclohydrolase II (25drapp) (GTPCII2), EC 3.5.4.25
   GTP + 3 H2O → 2,5-Diamino-6-(ribosylamino)-4-(3H)-pyrimidinone 5'-phosphate + Formate + 2 H+ + Diphosphate  (cytosol)
   Genes: ribB [WP_036584793_1]

47. Diaminohydroxyphosphoribosylaminopryrimidine deaminase (25drapp) (DHPPDA2), EC 3.5.4.26
   2,5-Diamino-6-(ribosylamino)-4-(3H)-pyrimidinone 5'-phosphate + H+ + H2O → 5-Amino-6-(5'-phosphoribosylamino)uracil + Ammonium  (cytosol)
   Genes: WP_036584480.1

48. 5-amino-6-(5-phosphoribosylamino)uracil reductase (APRAUR), EC 1.1.1.193
   5-Amino-6-(5'-phosphoribosylamino)uracil + H+ + NADPH → 5-Amino-6-(5'-phosphoribitylamino)uracil + NADP+  (cytosol)
   Genes: WP_036584480.1

49. Pyrimidine phosphatase (PMDPHT), EC 3.1.3.-
   5-Amino-6-(5'-phosphoribitylamino)uracil + H2O → 4-(1-D-Ribitylamino)-5-aminouracil + Phosphate  (cytosol)

50. GTP diphosphokinase (GTPDPK), EC 2.7.6.5
   ATP + GTP → AMP + Guanosine 3'-diphosphate 5'-triphosphate + H+  (cytosol)
   Genes: R1T42_RS03165 [WP_036580629_1]

51. Guanosine 3'-diphosphate 5'-triphosphate 3'-diphosphatase (GDPTPDP), EC 3.1.7.2
   Guanosine 3'-diphosphate 5'-triphosphate + H2O → GTP + Diphosphate  (cytosol)
   Genes: WP_036584575.1

52. Isochorismate synthase (ICHORS), EC 5.4.4.2
   Chorismate ⇌ Isochorismate  (cytosol)
   Genes: WP_051788739.1

53. Isopentenyl-diphosphate D-isomerase (IPDDI), EC 5.3.3.2
   Isopentenyl diphosphate ⇌ Dimethylallyl diphosphate  (cytosol)
   Genes: idi [WP_036581974_1]

54. Dimethylallyltranstransferase (DMATT), EC 2.5.1.1
   Dimethylallyl diphosphate + Isopentenyl diphosphate → Geranyl diphosphate + Diphosphate  (cytosol)
   Genes: WP_036582465.1 or WP_036583840.1

55. Geranyltranstransferase (GRTT), EC 2.5.1.10
   Geranyl diphosphate + Isopentenyl diphosphate → Farnesyl diphosphate + Diphosphate  (cytosol)
   Genes: WP_036579582.1 or WP_036582465.1 or WP_036583840.1

56. Heme O synthase (HEMEOS), EC 2.5.1.-
   Farnesyl diphosphate + H2O + Protoheme → Heme O + Diphosphate  (cytosol)
   Genes: WP_036583675.1

57. Octaprenyl pyrophosphate synthase (OCTDPS), EC 2.5.1.90
   Farnesyl diphosphate + 5 Isopentenyl diphosphate → All-trans-Octaprenyl diphosphate + 5 Diphosphate  (cytosol)
   Genes: WP_036582465.1

58. 1,4-dihydroxy-2-naphthoate octaprenyltransferase (DHNAOT)
   1,4-Dihydroxy-2-naphthoate + All-trans-Octaprenyl diphosphate → 2-Demethylmenaquinone 8 + CO2 + H+ + Diphosphate  (cytosol)
   Genes: WP_036584831.1

59. 1,4-dihydroxy-2-naphthoate octaprenyltransferase (DHNAOT4), EC 2.5.1.74
   1,4-Dihydroxy-2-naphthoate + H+ + All-trans-Octaprenyl diphosphate → 2-Demethylmenaquinol 8 + CO2 + Diphosphate  (cytosol)
   Genes: WP_036584831.1

60. S-adenosylmethione:2-demthylmenaquinole methyltransferase (menaquinone 8) (AMMQLT8), EC 2.1.1.163
   2-Demethylmenaquinol 8 + S-Adenosyl-L-methionine → S-Adenosyl-L-homocysteine + H+ + Menaquinol 8  (cytosol)
   Genes: ubiE [WP_036584215_1] or WP_036584269.1

61. Undecaprenyl diphosphate synthase (UDCPDPS), EC 2.5.1, 2.5.1.31, 2.5.1.
   Farnesyl diphosphate + 8 Isopentenyl diphosphate → 8 Diphosphate + Undecaprenyl diphosphate  (cytosol)
   Genes: uppS [WP_036583751_1]

62. Lipoyl(octanoyl) transferase (LIPOCT)
   H+ + Octanoyl-ACP (n-C8:0ACP) → Acyl carrier protein + Octanoate (protein bound)  (cytosol)
   Genes: WP_036581551.1

63. Lipoate synthase (LIPOS)
   [4Fe-4S] iron-sulfur cluster + 2 S-Adenosyl-L-methionine + H+ + NAD+ + Octanoate (protein bound) → [2Fe-2S] iron-sulfur cluster + 2 5'-Deoxyadenosine + 2 Fe2+ + Lipoate (protein bound) + 2 L-Methionine + NADH  (cytosol)
   Genes: lipA [WP_036580226_1]

64. Biotin synthase (BTS5)
   [2Fe-2S] iron-sulfur cluster + S-Adenosyl-L-methionine + Dethiobiotin → [2Fe-1S] desulfurated iron-sulfur cluster + Biotin + 5'-Deoxyadenosine + H+ + L-Methionine  (cytosol)
   Genes: bioB [WP_036583571_1]

65. ISC [2Fe-2S] regeneration (I2FE2SR)
   [2Fe-1S] desulfurated iron-sulfur cluster + IscS with bound sulfur + IscU scaffold protein → 4 H+ + IscS sulfur acceptor protein + IscU with bound [2Fe-2S] cluster  (cytosol)

66. ISC Cysteine desulfuration (ICYSDS)
   L-Cysteine + IscS sulfur acceptor protein → L-Alanine + IscS with bound sulfur  (cytosol)
   Genes: WP_036581694.1

67. ISC [2Fe-2S] Transfer (I2FE2ST)
   4 H+ + IscU with bound [2Fe-2S] cluster → [2Fe-2S] iron-sulfur cluster + IscU scaffold protein  (cytosol)

68. SUF [2Fe-2S] regeneration (S2FE2SR)
   [2Fe-1S] desulfurated iron-sulfur cluster + ATP + H2O + SufBCD scaffold complex + SufSE with bound sulfur → ADP + 5 H+ + Phosphate + SufBCD with bound [2Fe-2S] cluster + SufSE sulfur acceptor complex  (cytosol)
   Genes: WP_036583073.1 and WP_036583078.1 and sufD [WP_036583082_1] and sufC [WP_036583083_1] and WP_036583085.1

69. SUF [2Fe-2S] Synthesis II (S2FE2SS2)
   ATP + FADH2 + 2 Fe2+ + H2O + SufBCD with bound [2Fe-2S] cluster + 2 SufSE with bound sulfur → ADP + FAD + 7 H+ + Phosphate + SufBCD with two bound [2Fe-2S] clusters + 2 SufSE sulfur acceptor complex  (cytosol)

70. SUF [4Fe-4S] Reduction (S4FE4SR)
   FADH2 + 2 H+ + SufBCD with two bound [2Fe-2S] clusters → FAD + SufBCD with bound [4Fe-4S] cluster  (cytosol)
   Genes: sufD [WP_036583082_1] and sufC [WP_036583083_1] and WP_036583085.1

71. SUF [4Fe-4S] Transfer (S4FE4ST)
   4 H+ + SufBCD with bound [4Fe-4S] cluster → [4Fe-4S] iron-sulfur cluster + SufBCD scaffold complex  (cytosol)

72. SUF Cysteine desulfuration (SCYSDS)
   L-Cysteine + SufSE sulfur acceptor complex → L-Alanine + SufSE with bound sulfur  (cytosol)
   Genes: (WP_036581211.1 and WP_036583073.1) or (WP_036583073.1 and WP_036583078.1)

73. Ferrochelatase (FCLT), EC 4.99.1.1
   Fe2+ + Protoporphyrin → 2 H+ + Protoheme  (cytosol)
   Genes: WP_036582783.1

74. 3-methyl-2-oxobutanoate hydroxymethyltransferase (MOHMT), EC 2.1.2.11
   3-Methyl-2-oxobutanoate + H2O + 5,10-Methylenetetrahydrofolate → 2-Dehydropantoate + 5,6,7,8-Tetrahydrofolate  (cytosol)
   Genes: WP_036578906.1

75. 2-dehydropantoate 2-reductase (DPR), EC 1.1.1.169
   2-Dehydropantoate + H+ + NADPH → NADP+ + (R)-Pantoate  (cytosol)

76. NAD diphosphatase (NADDP), EC 3.6.1.9
   H2O + NAD+ → AMP + 2 H+ + NMN  (cytosol)
   Genes: WP_036584496.1

77. Nicotinamide-nucleotide adenylyltransferase (NMNAT), EC 2.7.7.18
   ATP + H+ + NMN → NAD+ + Diphosphate  (cytosol)
   Genes: WP_036582848.1 or WP_036583623.1

78. NAD kinase (NADK), EC 2.7.1.23
   ATP + NAD+ → ADP + H+ + NADP+  (cytosol)
   Genes: WP_036583746.1

79. NAD synthase (nh3) (NADS1), EC 6.3.1.5
   ATP + Deamino-NAD+ + Ammonium → AMP + H+ + NAD+ + Diphosphate  (cytosol)
   Genes: WP_036580043.1

80. Nmn hydrolysis (NMNR), EC 3.1.3.5
   H2O + NMN → Phosphate + N Ribosylnicotinamide C11H15N2O5  (extracellular space)
   Genes: WP_036581971.1

81. Ribosylnicotinamide kinase (RNMK), EC 2.7.1.22
   ATP + N Ribosylnicotinamide C11H15N2O5 → ADP + H+ + NMN  (cytosol)
   Genes: WP_036583623.1

82. O-succinylbenzoate-CoA synthase (SUCBZS), EC 4.2.1.113
   2-Succinyl-6-hydroxy-2,4-cyclohexadiene-1-carboxylate → H2O + O-Succinylbenzoate  (cytosol)

83. O-succinylbenzoate-CoA ligase (SUCBZL), EC 6.2.1.26
   ATP + CoA + O-Succinylbenzoate → AMP + Diphosphate + O-Succinylbenzoyl-CoA  (cytosol)
   Genes: WP_036584458.1

84. Naphthoate synthase (NPHS), EC 4.1.3.36
   O-Succinylbenzoyl-CoA → CoA + 1,4-Dihydroxy-2-naphthoate  (cytosol)
   Genes: R1T42_RS05730 [WP_036584870_1]

85. Thiamine kinase (TMK), EC 2.7.1.89
   ATP + Thiamin → ADP + H+ + Thiamin monophosphate  (cytosol)

86. Thiamine-phosphate kinase (TMPK), EC 2.7.4.16
   ATP + Thiamin monophosphate → ADP + Thiamine diphosphate  (cytosol)
   Genes: WP_036583088.1

87. Coproporphyrinogen oxidase (O2 required) (CPPPGO), EC 1.3.3.3
   Coproporphyrinogen III + 2 H+ + O2 → 2 CO2 + 2 H2O + Protoporphyrinogen IX  (cytosol)
   Genes: WP_036584111.1 or WP_081866576.1

88. Protoporphyrinogen oxidase (aerobic) (PPPGO), EC 1.3.3.4
   1.5 O2 + Protoporphyrinogen IX → 3 H2O + Protoporphyrin  (cytosol)
   Genes: WP_036580824.1 or WP_036581061.1 or WP_036584485.1

89. Oxygen Independent coproporphyrinogen-III oxidase (CPPPGO2), EC 1.3.99.22
   2 S-Adenosyl-L-methionine + Coproporphyrinogen III → 2 CO2 + 2 5'-Deoxyadenosine + 2 L-Methionine + Protoporphyrinogen IX  (cytosol)
   Genes: WP_036581063.1

90. Glutamate-1-semialdehyde aminotransferase (G1SAT), EC 5.4.3.8
   L-Glutamate 1-semialdehyde ⇌ 5-Amino-4-oxopentanoate  (cytosol)
   Genes: WP_036581565.1

91. Porphobilinogen synthase (PPBNGS), EC 4.2.1.24
   2 5-Amino-4-oxopentanoate → H+ + 2 H2O + Porphobilinogen  (cytosol)
   Genes: WP_036583146.1

92. Hydroxymethylbilane synthase (HMBS), EC 4.3.1.8
   H2O + 4 Porphobilinogen → Hydroxymethylbilane + 4 Ammonium  (cytosol)
   Genes: WP_036583112.1

93. Uroporphyrinogen-III synthase (UPP3S), EC 4.2.1.75
   Hydroxymethylbilane → H2O + Uroporphyrinogen III  (cytosol)

94. Uroporphyrinogen decarboxylase (uroporphyrinogen III) (UPPDC1), EC 4.1.1.37
   4 H+ + Uroporphyrinogen III → 4 CO2 + Coproporphyrinogen III  (cytosol)
   Genes: hemE [WP_036582838_1]

95. Glutamyl-tRNA reductase (GLUTRR), EC 1.2.1.70
   L-Glutamyl-tRNA(Glu) + H+ + NADPH → L-Glutamate 1-semialdehyde + NADP+ + TRNA (Glu)  (cytosol)
   Genes: hemA [WP_036583110_1]

96. Glutamyl-tRNA synthetase (GLUTRS), EC 6.1.1.24
   ATP + L-Glutamate + TRNA (Glu) → AMP + L-Glutamyl-tRNA(Glu) + Diphosphate  (cytosol)
   Genes: gltX [WP_036583263_1]